MapMan bin: Vesicle trafficking > post-Golgi trafficking > clathrin coated vesicle (CCV) machinery > AP-3 cargo adaptor complex > small subunit sigma (AP3S)
Species: Cardamine hirsuta
Database: MapMan bin assignment (PLAZA 5.0)
Identifier: 22.3.1.4.4
Parent bin: Vesicle trafficking > post-Golgi trafficking > clathrin coated vesicle (CCV) machinery > AP-3 cargo adaptor complex

Genes assigned to this bin (1):
- CARHR160410
